# Terpenoid backbone biosynthesis - Coxiella burnetii RSA 331
KEGG pathway cbs00900
Organism: Coxiella burnetii RSA 331 (Prokaryotes > Bacteria > other Gammaproteobacteria > Coxiella)
Derived from the reference map by orthology, which does not show that the pathway is active here.
Class: Metabolism > Metabolism of terpenoids and polyketides

Terpenoids, also known as isoprenoids, are a large class of natural products consisting of isoprene (C5) units. There are two biosynthetic pathways, the mevalonate pathway and the non-mevalonate pathway or the MEP/DOXP pathway, for the terpenoid building blocks: isopentenyl diphosphate (IPP) and dimethylallyl diphosphate (DMAPP). The action of prenyltransferases then generates higher-order building blocks: geranyl diphosphate (GPP), farsenyl diphosphate (FPP), and geranylgeranyl diphosphate (GGPP), which are the precursors of monoterpenoids (C10), sesquiterpenoids (C15), and diterpenoids (C20), respectively. Condensation of these building blocks gives rise to the precursors of sterols (C30) and carotenoids (C40). The MEP/DOXP pathway is absent in higher animals and fungi, but in green plants the MEP/DOXP and mevalonate pathways co-exist in separate cellular compartments. The MEP/DOXP pathway, operating in the plastids, is responsible for the formation of essential oil monoterpenes and linalyl acetate, some sesquiterpenes, diterpenes, and carotenoids and phytol. The mevalonate pathway, operating in the cytosol, gives rise to triterpenes, sterols, and most sesquiterpenes.

C5 isoprenoid biosynthesis, mevalonate pathway (module M00095, partly present):
Step 1: Acetyl-CoA <=> Acetoacetyl-CoA. 2 Acetyl-CoA <=> CoA + Acetoacetyl-CoA (R00238, EC 2.3.1.9). Catalysed by acetyl-CoA C-acetyltransferase: COXBURSA331_A0689, COXBURSA331_A0965.
Step 2: Acetoacetyl-CoA + Acetyl-CoA => (S)-3-Hydroxy-3-methylglutaryl-CoA. Reaction R01978. No gene is listed for this step.
Step 3: (S)-3-Hydroxy-3-methylglutaryl-CoA => (R)-Mevalonate. (R)-Mevalonate + CoA + 2 NADP+ <=> (S)-3-Hydroxy-3-methylglutaryl-CoA + 2 NADPH + 2 H+ (R02082, EC 1.1.1.34). Catalysed by hydroxymethylglutaryl-CoA reductase (NADPH): hmgA (COXBURSA331_A0723), COXBURSA331_A2174.
Step 4: (R)-Mevalonate => (R)-5-Phosphomevalonate. ATP + (R)-Mevalonate <=> ADP + (R)-5-Phosphomevalonate (R02245, EC 2.7.1.36). Catalysed by mevalonate kinase: mvk (COXBURSA331_A0721), COXBURSA331_A0722.
Step 5: (R)-5-Phosphomevalonate => (R)-5-Diphosphomevalonate. Reaction R03245. No gene is listed for this step.
Step 6: (R)-5-Diphosphomevalonate => Isopentenyl diphosphate. ATP + (R)-5-Diphosphomevalonate <=> ADP + Orthophosphate + Isopentenyl diphosphate + CO2 (R01121, EC 4.1.1.33). Catalysed by diphosphomevalonate decarboxylase: mvaD_idi (COXBURSA331_A0720).
Step 7: Isopentenyl diphosphate <=> Dimethylallyl diphosphate. Reaction R01123. No gene is listed for this step.

C10-C20 isoprenoid biosynthesis, bacteria (module M00364, partly present):
Step 1: Dimethylallyl diphosphate + Isopentenyl diphosphate => Geranyl diphosphate. Dimethylallyl diphosphate + Isopentenyl diphosphate <=> Diphosphate + Geranyl diphosphate (R01658, EC 2.5.1.1). Catalysed by farnesyl diphosphate synthase: COXBURSA331_A1400.
Step 2: Geranyl diphosphate + Isopentenyl diphosphate => trans,trans-Farnesyl diphosphate. Geranyl diphosphate + Isopentenyl diphosphate <=> Diphosphate + trans,trans-Farnesyl diphosphate (R02003, EC 2.5.1.10). Catalysed by farnesyl diphosphate synthase: COXBURSA331_A1400.
Step 3: trans,trans-Farnesyl diphosphate + Isopentenyl diphosphate => Geranylgeranyl diphosphate. Reaction R02061. No gene is listed for this step.

Further reactions:
- trans,trans-Farnesyl diphosphate => di-trans,poly-cis-Undecaprenyl diphosphate. trans,trans-Farnesyl diphosphate + 8 Isopentenyl diphosphate <=> di-trans,poly-cis-Undecaprenyl diphosphate + 8 Diphosphate (R06447, EC 2.5.1.31). Catalysed by undecaprenyl diphosphate synthase: uppS (COXBURSA331_A1541).
- trans,trans-Farnesyl diphosphate => all-trans-Octaprenyl diphosphate. trans,trans-Farnesyl diphosphate + 5 Isopentenyl diphosphate <=> all-trans-Octaprenyl diphosphate + 5 Diphosphate (R09248, EC 2.5.1.90). Catalysed by octaprenyl-diphosphate synthase: COXBURSA331_A0492.

Compounds on the reference map, across all species:
Pyruvate; Acetyl-CoA; D-Glyceraldehyde 3-phosphate; Isopentenyl diphosphate; Dimethylallyl diphosphate; Acetoacetyl-CoA; Geranyl diphosphate; Geranylgeranyl diphosphate; (S)-3-Hydroxy-3-methylglutaryl-CoA; (R)-Mevalonate; trans,trans-Farnesyl diphosphate; (R)-5-Phosphomevalonate; (2E,6E)-Farnesol; (R)-5-Diphosphomevalonate; all-trans-Hexaprenyl diphosphate; cis-1,4-Polyisoprene; 2-trans,6-trans-Farnesal; all-trans-Nonaprenyl diphosphate; all-trans-Octaprenyl diphosphate; all-trans-Heptaprenyl diphosphate; Protein C-terminal S-farnesyl-L-cysteine; di-trans,poly-cis-Undecaprenyl diphosphate; Protein C-terminal S-farnesyl-L-cysteine methyl ester; Phytyl diphosphate; ditrans,polycis-Polyprenyl diphosphate; Polyprenol; 2-C-Methyl-D-erythritol 4-phosphate; 4-(Cytidine 5'-diphospho)-2-C-methyl-D-erythritol; 2-Phospho-4-(cytidine 5'-diphospho)-2-C-methyl-D-erythritol; 1-Deoxy-D-xylulose 5-phosphate; 2-C-Methyl-D-erythritol 2,4-cyclodiphosphate; 1-Hydroxy-2-methyl-2-butenyl 4-diphosphate; Isoprene; 2-cis,6-trans-Farnesyl diphosphate; all-trans-Decaprenyl diphosphate; trans,octacis-Decaprenyl diphosphate; Farnesylcysteine; 2-cis,6-cis-Farnesyl diphosphate; tritrans,heptacis-Undecaprenyl diphosphate; trans,polycis-Polyprenyl diphosphate; S-Farnesyl protein; trans,trans-Farnesyl phosphate; Isopentenyl phosphate; (R)-Mevalonate 3-phosphate; (R)-Mevalonate 3,5-bisphosphate; trans-Anhydromevalonate 5-phosphate

Related pathways:
- Glycolysis / Gluconeogenesis; Steroid biosynthesis; Ubiquinone and other terpenoid-quinone biosynthesis; Cysteine and methionine metabolism
